# Sphingolipid metabolism - Streptomyces cyaneofuscatus
KEGG pathway scye00600
Organism: Streptomyces cyaneofuscatus (Prokaryotes > Bacteria > Actinomycetota > Streptomyces)
Genes are placed on KEGG's reference pathway by orthology. The organism may not use every step.
Class: Metabolism > Lipid metabolism

Reactions
- N-Acylsphingosine => Sphingosine. N-Acylsphingosine + H2O <=> Fatty acid + Sphingosine (R01494, EC 3.5.1.23). Catalysed by neutral ceramidase: R2B67_33215.
- Sphingosine 1-phosphate => Ethanolamine phosphate. Sphingosine 1-phosphate <=> Ethanolamine phosphate + Hexadecenal (R06516, EC 4.1.2.27). Catalysed by sphinganine-1-phosphate aldolase: R2B67_25070.
- Dihydroceramide => Sphinganine. Dihydroceramide + H2O <=> Fatty acid + Sphinganine (R06518, EC 3.5.1.23). Catalysed by neutral ceramidase: R2B67_33215.
- Sphinganine 1-phosphate => Ethanolamine phosphate. Sphinganine 1-phosphate <=> Ethanolamine phosphate + Hexadecanal (R02464, EC 4.1.2.27). Catalysed by sphinganine-1-phosphate aldolase: R2B67_25070.
- Phytoceramide => Phytosphingosine. Phytoceramide + H2O <=> Fatty acid + Phytosphingosine (R06528, EC 3.5.1.23). Catalysed by neutral ceramidase: R2B67_33215.
- Glucosylceramide => N-Acylsphingosine. Glucosylceramide + H2O <=> D-Glucose + N-Acylsphingosine (R01498, EC 3.2.1.45). Catalysed by glucosylceramidase: R2B67_35470.
- Gangliotriaosylceramide-II3 sulfate => Lactosylceramide sulfate. Gangliotriaosylceramide-II3 sulfate + H2O <=> Lactosylceramide sulfate + N-Acetyl-D-galactosamine (R12963, EC 3.2.1.52). Catalysed by hexosaminidase: R2B67_05170, R2B67_12655, R2B67_23050, R2B67_23960.
- Globoside => alpha-D-Galactosyl-(1->4)-beta-D-galactosyl-(1->4)-beta-D-glucosyl-(1<->1)-ceramide. alpha-D-Galactosyl-(1->4)-beta-D-galactosyl-(1->4)-beta-D-glucosyl-(1<->1)-ceramide + N-Acetyl-D-galactosamine <=> Globoside + H2O (R04184, EC 3.2.1.52). Catalysed by hexosaminidase: R2B67_05170, R2B67_12655, R2B67_23050, R2B67_23960.
- N-Acetyl-D-galactosaminyl-(N-acetylneuraminyl)-D-galactosyl-D-glucosylceramide => GM3. N-Acetyl-D-galactosaminyl-(N-acetylneuraminyl)-D-galactosyl-D-glucosylceramide + H2O <=> GM3 + N-Acetyl-D-galactosamine (R04586, EC 3.2.1.52). Catalysed by hexosaminidase: R2B67_05170, R2B67_12655, R2B67_23050, R2B67_23960.
- GA2 => Lactosylceramide. GA2 + H2O <=> Lactosylceramide + N-Acetyl-D-galactosamine (R03492, EC 3.2.1.52). Catalysed by hexosaminidase: R2B67_05170, R2B67_12655, R2B67_23050, R2B67_23960.
- D-Glucosylsphingosine => Sphingosine. D-Glucosylsphingosine + H2O <=> D-Glucose + Sphingosine (R13178, EC 3.2.1.45). Catalysed by glucosylceramidase: R2B67_35470.
